UDP-alpha-D-xylose biosynthesis in Mucilaginibacter terrenus

Class: Nucleotide-sugar biosynthesis. Proteins placed by automatic annotation (unreviewed entries).

Other members. Genes: DYU05_17435 (A0A3E2NKW6)
